Organism: Azoarcus KH32C, genome GCF_000349945.1 (Betaproteobacteria); 16 of 20 orthologous groups of one pathway present.

- PurF, Glutamine phosphoribosylpyrophosphate amidotransferase (COG0034; EC 2.4.2.14): AZKH_RS15345 (WP_015436705.1, 508 aa)
- PurD, Phosphoribosylamine-glycine ligase (COG0151; EC 6.3.4.13): AZKH_RS04530 (WP_015434562.1, 425 aa)
- PurN, Folate-dependent phosphoribosylglycinamide formyltransferase (COG0299; EC 2.1.2.2): AZKH_RS17310 (WP_015437086.1, 226 aa)
- PurU, Formyltetrahydrofolate hydrolase (COG0788; EC 3.5.1.10): AZKH_RS21940 (WP_015438003.1, 291 aa), AZKH_RS23675 (WP_015451828.1, 291 aa), AZKH_RS23835 (WP_041658037.1, 290 aa)
- PurL1, Phosphoribosylformylglycinamidine (FGAM) synthase, synthetase domain (COG0046; EC 6.3.5.3): AZKH_RS10080 (WP_015435665.1, 1310 aa)
- PurL2, Phosphoribosylformylglycinamidine (FGAM) synthase, glutamine amidotransferase domain (COG0047; EC 6.3.5.3): AZKH_RS10080 (WP_015435665.1, 1310 aa)
- PurM, Phosphoribosylaminoimidazole (AIR) synthetase (COG0150; EC 6.3.3.1): AZKH_RS17080 (WP_015437042.1, 348 aa)
- PurK, Phosphoribosylaminoimidazole carboxylase (NCAIR synthetase) (COG0026; EC 6.3.4.18): AZKH_RS07170 (WP_041657047.1, 383 aa)
- PurE, Phosphoribosylcarboxyaminoimidazole (NCAIR) mutase (COG0041; EC 5.4.99.18): AZKH_RS07165 (WP_015435085.1, 167 aa)
- PurC, Phosphoribosylaminoimidazole-succinocarboxamide (SAICAR) synthase (COG0152; EC 6.3.2.6): AZKH_RS04755 (WP_015434607.1, 311 aa)
- PurB, Adenylosuccinate lyase (COG0015; EC 4.3.2.2): AZKH_RS09480 (WP_015435542.1, 452 aa), AZKH_RS18340 (WP_015437287.1, 455 aa)
- PurH, Phosphoribosylaminoimidazolecarboxamide formyltransferase (AICAR transformylase) (COG0138; EC 2.1.2.3): AZKH_RS04535 (WP_041656852.1, 529 aa)
- PurA, Adenylosuccinate synthase (COG0104; EC 6.3.4.4): AZKH_RS04035 (WP_015434464.1, 436 aa)
- GuaB, IMP dehydrogenase/GMP reductase (COG0516; EC 1.1.1.205): AZKH_RS09100 (WP_015435465.1, 486 aa)
- GuaA1, GMP synthase, glutamine amidotransferase domain (COG0518; EC 6.3.5.2): AZKH_RS09105 (WP_015435466.1, 521 aa)
- GuaA2, GMP synthase, PP-ATPase domain/subunit (COG0519; EC 6.3.5.2): AZKH_RS09105 (WP_015435466.1, 521 aa)
Not found in this genome: PurT (COG0027), PurS (COG1828), PurP (COG1759), PurO (COG3363)

Pathway or system: Purine biosynthesis.
